One subsystem of AGORA2 Pyramidobacter piscolens W5455, a genome-scale metabolic model of Pyramidobacter piscolens W5455, version 2.01: 10 reactions and 9 genes.
Reactions are grouped by the subsystem they have in other AGORA2 strains.

1. CDPglucose 4,6-hydro-lyase, EC 4.2.1.45
   CDPglucose → CDP-4-dehydro-6-deoxy-D-glucose + H2O  (cytoplasm)
   Genes: g.1034.peg.806
   MetaNetX MNXR15051

2. Glutamine-Fructose-6-Phosphate Transaminase, EC 2.6.1.16
   D-Fructose 6-phosphate + L-glutamine → D-Glucosamine 6-phosphate + L-glutamate  (cytoplasm)
   Genes: 352165.3.1319.peg
   MetaNetX MNXR100107

3. UDP-N-Acetylglucosamine Diphosphorylase, EC 2.7.7.23
   N-Acetyl-D-glucosamine 1-phosphate + H+ + UTP → Diphosphate + UDP-N-acetyl-alpha-D-glucosamine(2-)  (cytoplasm)
   Genes: 352165.3.2449_5_4.peg
   MetaNetX MNXR105033

4. UDP-N-acetylglucosamine 2-epimerase, EC 5.1.3.14
   UDP-N-acetyl-alpha-D-glucosamine(2-) ⇌ UDP-N-acetyl-D-mannosamine  (cytoplasm)
   Genes: g.1034.peg.1614
   MetaNetX MNXR55976

5. beta-1,4-N-acetylmannosaminyltransferase, EC 2.4.1.187
   UDP-N-acetyl-D-mannosamine + Undecaprenyl diphospho N-acetyl-glucosamine ⇌ N-Acetyl-beta-D-mannosaminyl-1,4-N-acetyl-D- glucosaminyldiphosphoundecaprenol + H+ + UDP  (cytoplasm)
   Genes: g.1034.peg.1551
   MetaNetX MNXR71097

6. UDP-N-acetyl-D-glucosamine 2-epimerase (Hydrolysis), EC 3.2.1.183, 5.1.3.14, 5.1.3.7
   H2O + UDP-N-acetyl-alpha-D-glucosamine(2-) ⇌ N-acetyl-D-mannosamine + H+ + UDP  (cytoplasm)
   Genes: g.1034.peg.1614
   KEGG R00414; MetaNetX MNXR105025

7. UDP-N-Acetylglucosamine 4-Epimerase, EC 5.1.3.7
   UDP-N-acetyl-alpha-D-glucosamine(2-) ⇌ UDP-N-acetyl-D-galactosamine(2-)  (cytoplasm)
   Genes: g.1034.peg.1380
   MetaNetX MNXR55978

8. UDP-N-acetylglucosamine acyltransferase, EC 2.3.1.129
   (R)-3-Hydroxytetradecanoyl-[acyl-carrier protein] + UDP-N-acetyl-alpha-D-glucosamine(2-) ⇌ acyl carrier protein + UDP-3-O-(3-hydroxytetradecanoyl)-N-acetylglucosamine  (cytoplasm)
   Genes: g.1034.peg.2194
   MetaNetX MNXR38095

9. UDP-N-acetylglucosamine 1-carboxyvinyltransferase (EC 2.5.1.7)
   Phosphoenolpyruvate + UDP-N-acetyl-alpha-D-glucosamine(2-) ⇌ phosphate + UDP-N-acetyl-3-O-(1-carboxyvinyl)-D-glucosamine  (cytoplasm)
   Genes: g.1034.peg.983
   MetaNetX MNXR55980

10. UDPgalactopyranose mutase, EC 5.4.99.9
   UDP-D-galactose(2-) → UDP-D-galacto-1,4-furanose  (cytoplasm)
   Genes: g.1034.peg.1305
   MetaNetX MNXR55999

Subsystem: Aminosugar metabolism